Tricarboxylic acid cycle in Formosimonas limnophila

Class: Carbohydrate metabolism. Proteins placed by automatic annotation (unreviewed entries).

Sub-pathway: isocitrate from oxaloacetate
Step 1 of 2: citrate synthase (unknown stereospecificity) (EC 2.3.3.16); citrate (Si)-synthase (EC 2.3.3.1). Genes: gltA (GCM10009007_05320, A0A8J3CGD2)
  oxaloacetate + acetyl-CoA + H2O = citrate + CoA + H(+) [RHEA:16845]
Step 2 of 2: aconitate hydratase (EC 4.2.1.3); 2-methylisocitrate dehydratase (EC 4.2.1.99). Genes: GCM10009007_02610 (A0A8J3CJN0), acnB (GCM10009007_05480, A0A8J3CLX6)
  citrate = D-threo-isocitrate [RHEA:10336]
  (2S,3R)-3-hydroxybutane-1,2,3-tricarboxylate = 2-methyl-cis-aconitate + H2O [RHEA:17941]

Sub-pathway: succinate from succinyl-CoA (ligase route)
Step 1 of 1: succinate--CoA ligase (ADP-forming) (EC 6.2.1.5); succinate--CoA ligase (GDP-forming) (EC 6.2.1.4). Genes: sucD (GCM10009007_06770, A0A8J3FYV3), sucC (GCM10009007_06760, A0A8J3G040)
  succinate + ATP + CoA = succinyl-CoA + ADP + phosphate [RHEA:17661]
  GTP + succinate + CoA = succinyl-CoA + GDP + phosphate [RHEA:22120]

Sub-pathway: fumarate from succinate (eukaryal route)
Step 1 of 1: succinate dehydrogenase (EC 1.3.5.1). Genes: sdhA (GCM10009007_05270, A0A8J3FYQ5)
  a quinone + succinate = fumarate + a quinol [RHEA:40523]

Not placed at a step:
Other members. Genes: sdhD (GCM10009007_05260, A0A8J3G003)
